One subsystem of EMBL GEMs Streptomyces griseus subsp griseus NBRC 13350, a genome-scale metabolic model of Streptomyces griseus subsp griseus NBRC 13350: 3 reactions and 6 genes.
The model file names no subsystems; reactions are grouped by the subsystem or pathway that their identifiers have in BiGG, VMH, KEGG or MetaCyc, so a group may be only a fragment of its pathway.

1. Acyl-CoA dehydrogenase (butanoyl-CoA), EC 1.3.99.2
   Crotonoyl-CoA + H+ + Nicotinamide adenine dinucleotide - reduced → Butanoyl-CoA + Nicotinamide adenine dinucleotide  (cytosol)
   Genes: WP_012381543.1 or WP_030705411.1 or WP_042495502.1 or WP_042497128.1

2. Acyl-CoA dehydrogenase (hexanoyl-CoA), EC 1.3.1.44
   H+ + Trans-Hex-2-enoyl-CoA + Nicotinamide adenine dinucleotide - reduced → Hexanoyl-CoA (n-C6:0CoA) + Nicotinamide adenine dinucleotide  (cytosol)
   Genes: WP_012381543.1 or WP_030705411.1

3. Fatty acid  CoA ligase  tetradecanoate
   ATP + Coenzyme A + Tetradecanoate (n-C14:0) → AMP + Diphosphate + Tetradecanoyl-CoA (n-C14:0CoA)  (cytosol)
   Genes: WP_012378461.1 or WP_012379639.1

Subsystem: Fatty Acid Degradation